Organism: Caballeronia arvi. Proteins placed by automatic annotation (unreviewed entries).

Other members. Genes: AWB74_05924 (A0A158KJQ8), AWB74_05923 (A0A158KKS4), AWB74_06654 (A0A158KRH2), AWB74_06653 (A0A158KS84)

Pathway: poly-(R)-3-hydroxybutanoate biosynthesis (biopolymer metabolism) in Caballeronia arvi.
